Organism: Physcomitrium patens
Source: MapMan bin assignment (MapMan store resource 542)

Subgroup 1 (10):
pp3c14_23640v3.1, pp3c17_22710v3.1, pp3c1_38770v3.1, pp3c1_39040v3.1, pp3c1_39100v3.1, pp3c1_39120v3.1, pp3c2_8700v3.1, pp3c2_8770v3.1, pp3c2_8780v3.1, pp3c2_9020v3.1

Subgroup 2 (2):
pp3c13_18360v3.1 pp3c4_13980v3.1

Subgroup 4 (2):
pp3c9_18910v3.1, pp3c15_21520v3.1

Subgroup 5 (2):
pp3c23_12870v3.1, pp3c24_1910v3.1

Subgroup 6 (2):
pp3c15_17470v3.1, pp3c9_8300v3.1

Subgroup 7 (2):
pp3c27_2950v3.1, pp3c5_10610v3.1

Subgroup 8 (1):
pp3c10_19450v3.1

Subgroup 9 (5):
pp3c20_16040v3.1, pp3c24_6000v3.1, pp3c24_6020v3.1, pp3c8_10460v3.1, pp3c8_11940v3.1

Subgroup 10 (2):
pp3c15_25980v3.1, pp3c9_26180v3.1

Subgroup 11 (6):
pp3c11_15990v3.1, pp3c1_13010v3.1, pp3c2_24700v3.1, pp3c2_24721v3.1, pp3c2_24723v3.1, pp3c7_14590v3.1

MapMan bin: Cell division > cell cycle organisation > cell cycle control > CYCLIN regulatory protein activities
Identifier: 13.2.1.1
Parent bin: Cell division > cell cycle organisation > cell cycle control
Child terms with annotated genes: Cell division > cell cycle organisation > cell cycle control > CYCLIN regulatory protein activities > regulatory protein (CYCA) (10); Cell division > cell cycle organisation > cell cycle control > CYCLIN regulatory protein activities > regulatory protein (CYL1) (2); Cell division > cell cycle organisation > cell cycle control > CYCLIN regulatory protein activities > regulatory protein (CYCB) (2); Cell division > cell cycle organisation > cell cycle control > CYCLIN regulatory protein activities > regulatory protein (CYCC) (2); Cell division > cell cycle organisation > cell cycle control > CYCLIN regulatory protein activities > regulatory protein (CYCD) (2); Cell division > cell cycle organisation > cell cycle control > CYCLIN regulatory protein activities > regulatory protein (CYCH) (2); Cell division > cell cycle organisation > cell cycle control > CYCLIN regulatory protein activities > regulatory protein (CYCJ18) (1); Cell division > cell cycle organisation > cell cycle control > CYCLIN regulatory protein activities > regulatory protein (CYCP/CYCU) (5); Cell division > cell cycle organisation > cell cycle control > CYCLIN regulatory protein activities > regulatory protein (CYCL) (2); Cell division > cell cycle organisation > cell cycle control > CYCLIN regulatory protein activities > regulatory protein (CYCT) (6)
